A KEGG organism pathway
Organism: Arthrobacter zhaoxinii (Prokaryotes > Bacteria > Actinomycetota > Arthrobacter)
The steps and any description are KEGG's general ones. This genome's genes are matched to them by orthology.

Reaction sequence 1:
1) Tetrahydrofolate <=> 5,10-Methylenetetrahydrofolate. 5,10-Methylenetetrahydrofolate + Glycine + H2O <=> Tetrahydrofolate + L-Serine (R00945, EC 2.1.2.1). Catalysed by glycine hydroxymethyltransferase: N2K95_04140, N2K95_15360.
2) 5,10-Methylenetetrahydrofolate <=> 5,10-Methenyltetrahydrofolate. 5,10-Methylenetetrahydrofolate + NADP+ <=> 5,10-Methenyltetrahydrofolate + NADPH (R01220, EC 1.5.1.5). Catalysed by methylenetetrahydrofolate dehydrogenase (NADP+) / methenyltetrahydrofolate cyclohydrolase: N2K95_04145.
3) 5,10-Methenyltetrahydrofolate <=> 10-Formyltetrahydrofolate. 5,10-Methenyltetrahydrofolate + H2O <=> 10-Formyltetrahydrofolate + H+ (R01655, EC 3.5.4.9). Catalysed by methylenetetrahydrofolate dehydrogenase (NADP+) / methenyltetrahydrofolate cyclohydrolase: N2K95_04145.
4) 10-Formyltetrahydrofolate <=> Tetrahydrofolate. Tetrahydrofolate + Formate + ATP <=> ADP + Orthophosphate + 10-Formyltetrahydrofolate (R00943, EC 6.3.4.3). Catalysed by formate--tetrahydrofolate ligase: N2K95_16130.

Reaction sequence 2:
1) L-Methionine => S-Adenosyl-L-methionine. Orthophosphate + Diphosphate + S-Adenosyl-L-methionine <=> ATP + L-Methionine + H2O (R00177, EC 2.5.1.6). Catalysed by S-adenosylmethionine synthetase: metK (N2K95_09135).
2) S-Adenosyl-L-methionine => S-Adenosyl-L-homocysteine. S-Adenosyl-L-methionine + DNA cytosine <=> S-Adenosyl-L-homocysteine + 5-Methylcytosine in DNA (R04858, EC 2.1.1.37). Catalysed by DNA (cytosine-5)-methyltransferase 1: N2K95_03425.
3) S-Adenosyl-L-homocysteine => L-Homocysteine. S-Adenosyl-L-homocysteine + H2O <=> Adenosine + L-Homocysteine (R00192, EC 3.13.2.1). Catalysed by adenosylhomocysteinase: ahcY (N2K95_04510).
4) L-Serine + L-Homocysteine => L-Cystathionine. L-Serine + L-Homocysteine <=> L-Cystathionine + H2O (R01290, EC 4.2.1.22). Catalysed by cystathionine beta-synthase: N2K95_13005.

Further reactions:
- Tetrahydrofolate <=> 5,10-Methylenetetrahydrofolate. [Protein]-S8-aminomethyldihydrolipoyllysine + Tetrahydrofolate <=> Dihydrolipoylprotein + 5,10-Methylenetetrahydrofolate + Ammonia (R04125, EC 2.1.2.10). Catalysed by glycine cleavage system T protein (aminomethyltransferase): gcvT (N2K95_15370).
- 5,10-Methylenetetrahydrofolate <=> Dihydrofolate. dUMP + 5,10-Methylenetetrahydrofolate <=> Dihydrofolate + dTMP (R02101, EC 2.1.1.45). Catalysed by thymidylate synthase: N2K95_12905.
- Dihydrofolate <=> Tetrahydrofolate. Tetrahydrofolate + NAD+ <=> Dihydrofolate + NADH + H+ (R00936, EC 1.5.1.3). Catalysed by dihydrofolate reductase: N2K95_12910.
- Dihydrofolate <=> Tetrahydrofolate. Tetrahydrofolate + NADP+ <=> Dihydrofolate + NADPH + H+ (R00939, EC 1.5.1.3). Catalysed by dihydrofolate reductase: N2K95_12910.
- 5,10-Methylenetetrahydrofolate => 5-Methyltetrahydrofolate. 5-Methyltetrahydrofolate + NAD+ <=> 5,10-Methylenetetrahydrofolate + NADH + H+ (R07168, EC 1.5.1.54). Catalysed by methylenetetrahydrofolate reductase (NADH): N2K95_03810.
- 5,10-Methenyltetrahydrofolate => Folinic acid. Folinic acid <=> 5,10-Methenyltetrahydrofolate + H2O (R02300, EC 2.1.2.10). Catalysed by glycine cleavage system T protein (aminomethyltransferase): gcvT.
- Folinic acid => 5,10-Methenyltetrahydrofolate. ATP + Folinic acid + H+ <=> ADP + Orthophosphate + 5,10-Methenyltetrahydrofolate (R02301, EC 6.3.3.2). Catalysed by 5-formyltetrahydrofolate cyclo-ligase: N2K95_12320.
- 5,10-Methenyltetrahydrofolate => Tetrahydrofolate. 5'-Phosphoribosylglycinamide + 5,10-Methenyltetrahydrofolate + H2O <=> 5'-Phosphoribosyl-N-formylglycinamide + Tetrahydrofolate (R04326, EC 2.1.2.2). Catalysed by phosphoribosylglycinamide formyltransferase 1: purN (N2K95_04050).
- 10-Formyltetrahydrofolate => Tetrahydrofolate. 10-Formyltetrahydrofolate + H2O <=> Formate + Tetrahydrofolate (R00944, EC 3.5.1.10). Catalysed by formyltetrahydrofolate deformylase: purU (N2K95_04125).
- 10-Formyltetrahydrofolate <=> Tetrahydrofolate. 10-Formyltetrahydrofolate + 5'-Phosphoribosylglycinamide <=> Tetrahydrofolate + 5'-Phosphoribosyl-N-formylglycinamide (R04325, EC 2.1.2.2). Catalysed by phosphoribosylglycinamide formyltransferase 1: purN.
- 10-Formyltetrahydrofolate <=> Tetrahydrofolate. 10-Formyltetrahydrofolate + 1-(5'-Phosphoribosyl)-5-amino-4-imidazolecarboxamide <=> Tetrahydrofolate + 1-(5'-Phosphoribosyl)-5-formamido-4-imidazolecarboxamide (R04560, EC 2.1.2.3). Catalysed by phosphoribosylaminoimidazolecarboxamide formyltransferase / IMP cyclohydrolase: purH (N2K95_04065).
- Folate => Tetrahydrofolate. Tetrahydrofolate + 2 NAD+ <=> Folate + 2 NADH + 2 H+ (R00937, EC 1.5.1.3). Catalysed by dihydrofolate reductase: N2K95_12910.
- Folate => Tetrahydrofolate. Tetrahydrofolate + 2 NADP+ <=> Folate + 2 NADPH + 2 H+ (R00940, EC 1.5.1.3). Catalysed by dihydrofolate reductase: N2K95_12910.
- Folate <=> Dihydrofolate. Dihydrofolate + NAD+ <=> Folate + NADH + H+ (R02235, EC 1.5.1.3). Catalysed by dihydrofolate reductase: N2K95_12910.
- Folate <=> Dihydrofolate. Dihydrofolate + NADP+ <=> Folate + NADPH + H+ (R02236, EC 1.5.1.3). Catalysed by dihydrofolate reductase: N2K95_12910.

Other genes on the map:
- gcvP (N2K95_15375): aminomethyl-transferring glycine dehydrogenase [K00281; EC 1.4.4.2]
- lpdA (N2K95_06495): dihydrolipoyl dehydrogenase [K00382; EC 1.8.1.4]
- lpdA (N2K95_08045): dihydrolipoyl dehydrogenase [K00382; EC 1.8.1.4]
- gcvH (N2K95_15365): glycine cleavage system protein GcvH [K02437]

Name of this pathway: One carbon pool by folate - Arthrobacter zhaoxinii
KEGG pathway azx00670
Class: Metabolism > Metabolism of cofactors and vitamins

Modules complete in this genome:
- Methionine degradation (M00035)
- C1-unit interconversion, prokaryotes (M00140)
- Glycine cleavage system (M00621)
